# Biotin metabolism - Dermacentor albipictus (winter tick)
KEGG pathway dalb00780
Organism: Dermacentor albipictus (winter tick) (Eukaryotes > Animals > other Arthropods > Chelicerates)
Derived from the reference map by orthology, which does not show that the pathway is active here.
Class: Metabolism > Metabolism of cofactors and vitamins

[Reactions]
  Malonyl-[acp] methyl ester => 3-Ketoglutaryl-[acp] methyl ester. Malonyl-[acp] methyl ester + Malonyl-[acyl-carrier protein] <=> 3-Ketoglutaryl-[acp] methyl ester + CO2 + Acyl-carrier protein (R10115, EC 2.3.1.179). Catalysed by 3-oxoacyl-[acyl-carrier-protein] synthase II: 135911643.
  Glutaryl-[acp] methyl ester => 3-Ketopimeloyl-[acp] methyl ester. Glutaryl-[acp] methyl ester + Malonyl-[acyl-carrier protein] <=> 3-Ketopimeloyl-[acp] methyl ester + CO2 + Acyl-carrier protein (R10119, EC 2.3.1.179). Catalysed by 3-oxoacyl-[acyl-carrier-protein] synthase II: 135911643.
  Biotin => Biotinyl-5'-AMP. ATP + Biotin <=> Diphosphate + Biotinyl-5'-AMP (R01074, EC 6.3.4.10, 6.3.4.11, 6.3.4.15, 6.3.4.9). Catalysed by biotin---protein ligase: Hcs (135896728).
  Biotinyl-5'-AMP => Holo-[carboxylase]. Biotinyl-5'-AMP + Apo-[carboxylase] <=> AMP + Holo-[carboxylase] (R05145, EC 6.3.4.10, 6.3.4.11, 6.3.4.15, 6.3.4.9). Catalysed by biotin---protein ligase: Hcs.
